One subsystem of EMBL GEMs Negativibacillus massiliensis Marseille P3213, a genome-scale metabolic model of Negativibacillus massiliensis Marseille P3213: 3 reactions and 2 genes.
The model file names no subsystems; reactions are grouped by the subsystem or pathway that their identifiers have in BiGG, VMH, KEGG or MetaCyc, so a group may be only a fragment of its pathway.

1. Murein polymerizing transglycosylase
   2 Undecaprenyl-diphospho-N-acetylmuramoyl-(N-acetylglucosamine)-L-ala-D-glu-meso-2,6-diaminopimeloyl-D-ala-D-ala [cytosol] -> 2 H+ [cytosol] + 2 Undecaprenyl diphosphate [cytosol] + Two linked disacharide pentapeptide murein units (uncrosslinked, middle of chain) [periplasm]
   Genes: WP_083687616.1

2. Murein crosslinking transpeptidase 1B:(A2pm->A2pm) (periplasm)
   Two linked disacharide pentapeptide murein units (uncrosslinked, middle of chain) -> D-Alanyl-D-alanine + Two disacharide linked murein units, pentapeptide corsslinked tripeptide (A2pm->A2pm) (middle of chain)  (periplasm)
   Genes: BQ5375_RS05915 [WP_076917564_1]

3. Murein L,D-carboxypeptidase (murein5px3p) (periplasm), EC 3.4.17.13
   H2O + Two disacharide linked murein units, pentapeptide corsslinked tripeptide (A2pm->A2pm) (middle of chain) -> D-Alanyl-D-alanine + Two disacharide linked murein units, tripeptide crosslinked tripeptide (A2pm->A2pm) (middle of chain)  (periplasm)

Subsystem: Murein Biosynthesis